Organism: Pseudomonas jinjuensis. Proteins placed by automatic annotation (unreviewed entries).

Sub-pathway: glutaryl-CoA from L-lysine
Step 6 of 6: dihydrolipoyllysine-residue succinyltransferase (EC 2.3.1.61). Genes: SAMN05216193_11140 (A0A1H0JDP6)
  N(6)-[(R)-dihydrolipoyl]-L-lysyl-[protein] + succinyl-CoA = N(6)-[(R)-S(8)-succinyldihydrolipoyl]-L-lysyl-[protein] + CoA [RHEA:15213]

Pathway: L-lysine degradation via saccharopine pathway (amino-acid degradation) in Pseudomonas jinjuensis.
